Organism: Pelosinus propionicus DSM 13327. Proteins placed by automatic annotation (unreviewed entries).

Sub-pathway: ppGpp from GTP
Step 1 of 2: GTP diphosphokinase (EC 2.7.6.5). Genes: SAMN04490355_101983 (A0A1I4KT34)
  GTP + ATP = guanosine 3'-diphosphate 5'-triphosphate + AMP [RHEA:22088]

Pathway: ppGpp biosynthesis (purine metabolism) in Pelosinus propionicus DSM 13327.
